Organism: Leptospira semungkisensis. Proteins placed by automatic annotation (unreviewed entries).

Other members. Genes: lspA (EHO59_07295, A0A4R9G9Y8)

Pathway: lipoprotein biosynthesis (signal peptide cleavage) (protein modification) in Leptospira semungkisensis.
